Organism: Setaria italica
Source: MapMan bin assignment (PLAZA 5.0)

Genes assigned to this bin (4):
Seita.6G028100, Seita.3G354100, Seita.3G088800, Seita.3G089100

MapMan bin: Nutrient uptake > metal homeostasis > iron > chelation-based strategy uptake > phytosiderophore biosynthesis > mugineic acid 3-dioxygenase
Identifier: 25.4.2.2.1.4
Parent bin: Nutrient uptake > metal homeostasis > iron > chelation-based strategy uptake > phytosiderophore biosynthesis
